Lysine degradation - Leptospira santarosai
KEGG pathway lst00310
Organism: Leptospira santarosai (Prokaryotes > Bacteria > Spirochaetota > Leptospira)
The steps and any description are KEGG's general ones. This genome's genes are matched to them by orthology.
Class: Metabolism > Amino acid metabolism

Reactions
  5-Oxopentanoate <=> Glutarate. 5-Oxopentanoate + NAD+ + H2O <=> Glutarate + NADH + H+ (R02401, EC 1.2.1.20). Catalysed by succinate-semialdehyde dehydrogenase / glutarate-semialdehyde dehydrogenase: LSS_20316.
  Acetoacetyl-CoA => Acetyl-CoA. 2 Acetyl-CoA <=> CoA + Acetoacetyl-CoA (R00238, EC 2.3.1.9). Catalysed by acetyl-CoA C-acetyltransferase: LSS_04466, LSS_06654.
  [Dihydrolipoyllysine-residue succinyltransferase] S-glutaryldihydrolipoyllysine => Glutaryl-CoA. Glutaryl-CoA + Enzyme N6-(dihydrolipoyl)lysine <=> CoA + [Dihydrolipoyllysine-residue succinyltransferase] S-glutaryldihydrolipoyllysine (R02571, EC 2.3.1.61). Catalysed by 2-oxoglutarate dehydrogenase E2 component (dihydrolipoamide succinyltransferase): LSS_03374.
  Enzyme N6-(dihydrolipoyl)lysine => Enzyme N6-(lipoyl)lysine. Enzyme N6-(dihydrolipoyl)lysine + NAD+ <=> Enzyme N6-(lipoyl)lysine + NADH + H+ (R07618, EC 1.8.1.4). Catalysed by dihydrolipoyl dehydrogenase: LSS_01767, LSS_03369.
  L-Lysine <=> (3S)-3,6-Diaminohexanoate (R00461, EC 5.4.3.2). Catalysed by lysine 2,3-aminomutase: LSS_01597, LSS_08899.
  4-Trimethylammoniobutanal => 4-Trimethylammoniobutanoate. 4-Trimethylammoniobutanal + NAD+ + H2O <=> 4-Trimethylammoniobutanoate + NADH + H+ (R03283, EC 1.2.1.3). Catalysed by aldehyde dehydrogenase (NAD+): LSS_00165.
